Pantothenate/CoA biosynthesis in Pulveribacter suum SC2-7

Genome GCF_003013695.1 (Betaproteobacteria); 7 of 13 orthologous groups present.

- PanB, Ketopantoate hydroxymethyltransferase (COG0413; EC 2.1.2.11): C7H73_RS04935 (WP_106845625.1, 294 aa)
- PanE, Ketopantoate reductase (COG1893; EC 1.1.1.169): C7H73_RS12020 (WP_106846864.1, 317 aa)
- PanD, Aspartate 1-decarboxylase (COG0853; EC 4.1.1.11): C7H73_RS04970 (WP_106845632.1, 126 aa)
- PanC, Pantothenate synthetase (pantoate--beta-alanine ligase, AMP-forming) (COG0414; EC 6.3.2.1): C7H73_RS04930 (WP_106845624.1, 279 aa)
- CoaBC, Phosphopantothenoylcysteine synthetase (COG0452; EC 4.1.1.36;EC 6.3.2.5): C7H73_RS13185 (WP_106847069.1, 408 aa)
- CoaD, Phosphopantetheine adenylyltransferase (COG0669; EC 2.7.7.3): C7H73_RS04850 (WP_106845608.1, 162 aa)
- CoaE, Dephospho-CoA kinase (COG0237; EC 2.7.1.24): C7H73_RS13870 (WP_264371566.1, 180 aa)
Not found in this genome: GadA (COG0076), aPPS (COG1701), CoaA (COG1072), PanK (COG5146), PoK (COG1829), CAB4 (COG1019)
